# Selenocompound metabolism - Blastococcus saxobsidens
KEGG pathway bsd00450
Organism: Blastococcus saxobsidens (Prokaryotes > Bacteria > Actinomycetota > Blastococcus)
The steps and any description are KEGG's general ones. This genome's genes are matched to them by orthology.
Class: Metabolism > Metabolism of other amino acids

Reactions
L-Selenocysteine => L-Alanine + Hydrogen selenide. L-Selenocysteine + Reduced acceptor <=> Hydrogen selenide + L-Alanine + Acceptor (R03599, EC 4.4.1.16). Catalysed by cysteine desulfurase / selenocysteine lyase: sufS (BLASA_3217).
Hydrogen selenide => Selenophosphoric acid. ATP + Hydrogen selenide + H2O <=> AMP + Selenophosphoric acid + Orthophosphate (R03595, EC 2.7.9.3). Catalysed by selenide, water dikinase: selD (BLASA_1582).
L-Seryl-tRNA(Sec) + Selenophosphoric acid => L-Selenocysteinyl-tRNA(Sec). L-Seryl-tRNA(Sec) + Selenophosphoric acid <=> L-Selenocysteinyl-tRNA(Sec) + Orthophosphate (R08219, EC 2.9.1.1). Catalysed by L-seryl-tRNA(Ser) seleniumtransferase: selA (BLASA_1585).
Selenate => Adenylyl selenate. ATP + Selenate <=> Diphosphate + Adenylyl selenate (R04929, EC 2.7.7.4). Catalysed by sulfate adenylyltransferase subunit 1: cysN (BLASA_4556); sulfate adenylyltransferase subunit 2: cysD (BLASA_4555).
Se-Methyl-L-selenocysteine => Methaneselenol. Se-Methyl-L-selenocysteine + H2O <=> Pyruvate + Ammonia + Methaneselenol (R09366, EC 4.4.1.1). Catalysed by cystathionine gamma-lyase: cysA2 (BLASA_3826).
L-Selenocysteine => L-Selenocystathionine. O-Phosphorylhomoserine + L-Selenocysteine <=> L-Selenocystathionine + Orthophosphate (R04944, EC 2.5.1.48). Catalysed by cystathionine gamma-synthase: metB (BLASA_4026).
L-Selenocystathionine => Selenohomocysteine. L-Selenocystathionine + H2O <=> Selenohomocysteine + Ammonia + Pyruvate (R04941, EC 4.4.1.13). Catalysed by cysteine-S-conjugate beta-lyase: BLASA_2642.
Selenohomocysteine => L-Selenomethionine. Selenohomocysteine + 5-Methyltetrahydropteroyltri-L-glutamate <=> L-Selenomethionine + Tetrahydropteroyltri-L-glutamate (R09365, EC 2.1.1.13, 2.1.1.14). Catalysed by 5-methyltetrahydrofolate--homocysteine methyltransferase: metH (BLASA_2688); 5-methyltetrahydropteroyltriglutamate--homocysteine methyltransferase: BLASA_4770.
L-Selenomethionine => Methaneselenol. L-Selenomethionine + H2O <=> Methaneselenol + Ammonia + 2-Oxobutanoate (R04770, EC 4.4.1.1). Catalysed by cystathionine gamma-lyase: cysA2.
L-Selenomethionine => Selenomethionyl-tRNA(Met). ATP + L-Selenomethionine + tRNA(Met) <=> AMP + Diphosphate + Selenomethionyl-tRNA(Met) (R04773, EC 6.1.1.10). Catalysed by methionyl-tRNA synthetase: metG (BLASA_0751).
L-Selenocysteine => L-Selenocystathionine. O-Succinyl-L-homoserine + L-Selenocysteine <=> L-Selenocystathionine + Succinate (R04946, EC 2.5.1.48). Catalysed by cystathionine gamma-synthase: metB.
Selenite => Hydrogen selenide. Hydrogen selenide + 3 NADP+ + 3 H2O <=> Selenite + 3 NADPH + 5 H+ (R03596, EC 1.8.1.9). Catalysed by thioredoxin reductase (NADPH): trxB (BLASA_3565), trxB2 (BLASA_5064).
Methylselenic acid => Methaneselenol. 2 NADPH + 2 H+ + Methylselenic acid <=> 2 NADP+ + 2 H2O + Methaneselenol (R09372, EC 1.8.1.9). Catalysed by thioredoxin reductase (NADPH): trxB, trxB2.
